Pathway: O-Antigen nucleotide sugar biosynthesis - Pseudomonas siliginis
KEGG pathway psii00541
Organism: Pseudomonas siliginis (Prokaryotes > Bacteria > other Gammaproteobacteria > Pseudomonas)
Genes are placed on KEGG's reference pathway by orthology. The organism may not use every step.
Only part of this genome's gene assignments is listed here.
Class: Metabolism > Glycan biosynthesis and metabolism

CMP-KDO biosynthesis, ribulose-5P => CMP-KDO (module M00063, complete in this genome):
(1) D-Ribulose 5-phosphate <=> D-Arabinose 5-phosphate. Reaction R01530.
(2) D-Arabinose 5-phosphate => 3-Deoxy-D-manno-octulosonate 8-phosphate. 3-Deoxy-D-manno-octulosonate 8-phosphate + Orthophosphate <=> Phosphoenolpyruvate + D-Arabinose 5-phosphate + H2O (R03254, EC 2.5.1.55). Catalysed by 2-dehydro-3-deoxyphosphooctonate aldolase (KDO 8-P synthase): kdsA (NF676_06100).
(3) 3-Deoxy-D-manno-octulosonate 8-phosphate => 3-Deoxy-D-manno-octulosonate. 3-Deoxy-D-manno-octulosonate 8-phosphate + H2O <=> 3-Deoxy-D-manno-octulosonate + Orthophosphate (R03350, EC 3.1.3.45). Catalysed by 3-deoxy-D-manno-octulosonate 8-phosphate phosphatase (KDO 8-P phosphatase): NF676_04890.
(4) 3-Deoxy-D-manno-octulosonate => CMP-3-deoxy-D-manno-octulosonate. CTP + 3-Deoxy-D-manno-octulosonate <=> Diphosphate + CMP-3-deoxy-D-manno-octulosonate (R03351, EC 2.7.7.38). Catalysed by 3-deoxy-manno-octulosonate cytidylyltransferase (CMP-KDO synthetase): kdsB (NF676_19835).

dTDP-L-Rha biosynthesis, Glc-1P => dTDP-L-Rha (module M00793, complete in this genome):
(1) D-Glucose 1-phosphate => dTDP-glucose. dTTP + D-Glucose 1-phosphate <=> Diphosphate + dTDP-glucose (R02328, EC 2.7.7.24). Catalysed by glucose-1-phosphate thymidylyltransferase: rfbA (NF676_19305).
(2) dTDP-glucose => dTDP-4-oxo-6-deoxy-D-glucose. dTDP-glucose <=> dTDP-4-oxo-6-deoxy-D-glucose + H2O (R06513, EC 4.2.1.46). Catalysed by dTDP-glucose 4,6-dehydratase: rfbB (NF676_19315).
(3) dTDP-4-oxo-6-deoxy-D-glucose <=> dTDP-4-dehydro-beta-L-rhamnose (R06514, EC 5.1.3.13). Catalysed by dTDP-4-dehydrorhamnose 3,5-epimerase: rfbC (NF676_01865).
(4) dTDP-4-dehydro-beta-L-rhamnose => dTDP-L-rhamnose. Reaction R02777.

ADP-LDmanHep biosynthesis, sedoheptulose-7P => ADP-LDmanHep (module M00064, partly present):
(1) Sedoheptulose 7-phosphate <=> D-glycero-beta-D-manno-Heptose 7-phosphate (R05645, EC 5.3.1.28). Catalysed by D-sedoheptulose 7-phosphate isomerase: NF676_22340.
(2) D-glycero-beta-D-manno-Heptose 7-phosphate => D-glycero-beta-D-manno-Heptose 1,7-bisphosphate. ATP + D-glycero-beta-D-manno-Heptose 7-phosphate <=> ADP + D-glycero-beta-D-manno-Heptose 1,7-bisphosphate (R05646, EC 2.7.1.167). Catalysed by D-beta-D-heptose 7-phosphate kinase / D-beta-D-heptose 1-phosphate adenosyltransferase: hldE (NF676_03085).
(3) D-glycero-beta-D-manno-Heptose 1,7-bisphosphate => D-glycero-beta-D-manno-Heptose 1-phosphate. D-glycero-beta-D-manno-Heptose 1,7-bisphosphate + H2O <=> D-glycero-beta-D-manno-Heptose 1-phosphate + Orthophosphate (R05647, EC 3.1.3.82). Catalysed by D-glycero-D-manno-heptose 1,7-bisphosphate phosphatase: gmhB (NF676_00625).
(4) D-glycero-beta-D-manno-Heptose 1-phosphate => ADP-D-glycero-beta-D-manno-heptose. ATP + D-glycero-beta-D-manno-Heptose 1-phosphate <=> Diphosphate + ADP-D-glycero-beta-D-manno-heptose (R05644, EC 2.7.7.70). Catalysed by D-beta-D-heptose 7-phosphate kinase / D-beta-D-heptose 1-phosphate adenosyltransferase: hldE.
(5) ADP-D-glycero-beta-D-manno-heptose => ADP-L-glycero-beta-D-manno-heptose. Reaction R05176.

GDP-DDmanHep biosynthesis, sedoheptulose-7P => GDP-DDmanHep (module M01028, partly present):
(1) Sedoheptulose 7-phosphate <=> D-glycero-alpha-D-manno-Heptose 7-phosphate (R09769, EC 5.3.1.28). Catalysed by D-sedoheptulose 7-phosphate isomerase: NF676_22340.
(2) D-glycero-alpha-D-manno-Heptose 7-phosphate => D-glycero-alpha-D-manno-Heptose 1,7-bisphosphate. Reaction R09770.
(3) D-glycero-alpha-D-manno-Heptose 1,7-bisphosphate => D-glycero-alpha-D-manno-Heptose 1-phosphate. D-glycero-alpha-D-manno-Heptose 1,7-bisphosphate + H2O <=> D-glycero-alpha-D-manno-Heptose 1-phosphate + Orthophosphate (R09771, EC 3.1.3.83). Catalysed by D-glycero-D-manno-heptose 1,7-bisphosphate phosphatase: gmhB.
(4) D-glycero-alpha-D-manno-Heptose 1-phosphate => GDP-D-glycero-alpha-D-manno-heptose. Reaction R09772.

CDP-Abe biosynthesis, Glc-1P => CDP-Abe (module M01030, partly present):
(1) D-Glucose 1-phosphate <=> CDP-glucose. CTP + D-Glucose 1-phosphate <=> Diphosphate + CDP-glucose (R00956, EC 2.7.7.33). Catalysed by glucose-1-phosphate cytidylyltransferase: rfbF (NF676_07925).
(2) CDP-glucose => CDP-4-dehydro-6-deoxy-D-glucose. CDP-glucose <=> CDP-4-dehydro-6-deoxy-D-glucose + H2O (R02426, EC 4.2.1.45). Catalysed by CDP-glucose 4,6-dehydratase: rfbG (NF676_07930).
(3) CDP-4-dehydro-6-deoxy-D-glucose => CDP-4-dehydro-3,6-dideoxy-D-glucose. Reaction R03391 or R03392.
(4) CDP-4-dehydro-3,6-dideoxy-D-glucose => CDP-abequose. Reaction R08711.

Further reactions:
* UDP-N-acetyl-alpha-D-glucosamine => UDP-2-acetamido-2,6-dideoxy-beta-L-arabino-hexos-4-ulose. UDP-N-acetyl-alpha-D-glucosamine <=> UDP-2-acetamido-2,6-dideoxy-beta-L-arabino-hexos-4-ulose + H2O (R09697, EC 4.2.1.115). Catalysed by UDP-N-acetylglucosamine 4,6-dehydratase: pseB (NF676_07965).
* UDP-N-acetyl-alpha-D-glucosamine => UDP-2-acetamido-4-dehydro-2,6-dideoxyglucose. UDP-N-acetyl-alpha-D-glucosamine <=> UDP-2-acetamido-4-dehydro-2,6-dideoxyglucose + H2O (R10266, EC 4.2.1.135). Catalysed by UDP-N-acetylglucosamine 4,6-dehydratase: NF676_19230.
* Pseudaminic acid => CMP-pseudaminic acid. Pseudaminic acid + CTP <=> CMP-pseudaminic acid + Diphosphate (R09843, EC 2.7.7.81). Catalysed by pseudaminic acid cytidylyltransferase: pseF (NF676_07975).
* GDP-mannose => GDP-4-dehydro-6-deoxy-D-mannose. GDP-mannose <=> GDP-4-dehydro-6-deoxy-D-mannose + H2O (R00888, EC 4.2.1.47). Catalysed by GDPmannose 4,6-dehydratase: gmd (NF676_27395).
* D-Mannose 1-phosphate <=> GDP-mannose. GTP + D-Mannose 1-phosphate <=> Diphosphate + GDP-mannose (R00885, EC 2.7.7.13). Catalysed by mannose-1-phosphate guanylyltransferase / mannose-6-phosphate isomerase: NF676_27400.
* D-Glucose 1-phosphate <=> UDP-glucose. UTP + D-Glucose 1-phosphate <=> Diphosphate + UDP-glucose (R00289, EC 2.7.7.9). Catalysed by UTP--glucose-1-phosphate uridylyltransferase: galU (NF676_14940), galU (NF676_18250).
* N-Acetyl-alpha-D-glucosamine 1-phosphate => UDP-N-acetyl-alpha-D-glucosamine. UTP + N-Acetyl-alpha-D-glucosamine 1-phosphate <=> Diphosphate + UDP-N-acetyl-alpha-D-glucosamine (R00416, EC 2.7.7.23). Catalysed by bifunctional UDP-N-acetylglucosamine pyrophosphorylase / glucosamine-1-phosphate N-acetyltransferase: glmU (NF676_27450).

Modules complete in this genome:
* CMP-KDO biosynthesis, ribulose-5P => CMP-KDO (M00063)
* dTDP-L-Rha biosynthesis, Glc-1P => dTDP-L-Rha (M00793)
* UDP-QuiNAc biosynthesis, UDP-GlcNAc => UDP-QuiNAc (M01009)
* GDP-D-Rha biosynthesis, GDP-Man => GDP-D-Rha (M01018)
